Biosynthesis of unsaturated fatty acids in Zygosaccharomyces rouxii
Subsystem of ecModel (Yeast-Species-GEMs, ec_Zygosaccharomyces_rouxii_GEM), a genome-scale metabolic model of Zygosaccharomyces rouxii. It holds 76 reactions and 9 genes.

- 3-oxooctadecanoyl-CoA + CoA → acetyl-CoA + palmitoyl-CoA in the peroxisome. acetyl-CoA C-acyltransferase (palmitoyl-CoA) (EC 2.3.1.16), encoded by C5DSG5_ZYGRC.
- oxygen + palmitoyl-CoA → hexadec-2-enoyl-CoA + hydrogen peroxide in the peroxisome. acyl-CoA oxidase (hexadecanoyl-CoA) (EC 1.3.3.6), encoded by C5E4S2_ZYGRC.
- H2O + palmitoyl-CoA → CoA + H+ + palmitate in the peroxisome. peroxisomal acyl-CoA thioesterase (EC 3.1.2.2), encoded by C5E0C2_ZYGRC or ZYRO0F13552g.
- 3-oxohexacosanoyl-CoA + CoA → acetyl-CoA + tetracosanoyl-CoA in the peroxisome. acetyl-CoA C-acyltransferase (tetracosanoyl-CoA) (EC 2.3.1.16), encoded by C5DSG5_ZYGRC.
- oxygen + tetracosanoyl-CoA → hydrogen peroxide + trans-tetracos-2-enoyl-CoA in the peroxisome. acyl-CoA oxidase (tetracosanoyl-CoA) (EC 1.3.3.6), encoded by C5E4S2_ZYGRC.
- 3-oxopalmitoyl-CoA + CoA → acetyl-CoA + myristoyl-CoA in the peroxisome. acetyl-CoA C-acyltransferase (myristoyl-CoA) (EC 2.3.1.16), encoded by C5DSG5_ZYGRC.
- myristoyl-CoA + oxygen → hydrogen peroxide + trans-tetradec-2-enoyl-CoA in the peroxisome. acyl-CoA oxidase (tetradecanoyl-CoA) (EC 1.3.3.6), encoded by C5E4S2_ZYGRC.
- H2O + myristoyl-CoA → CoA + H+ + myristate in the peroxisome. peroxisomal acyl-CoA thioesterase (EC 3.1.2.2), encoded by C5E0C2_ZYGRC or ZYRO0F13552g.
- 3-oxotetradecanoyl-CoA + CoA → acetyl-CoA + lauroyl-CoA in the peroxisome. acetyl-CoA C-acyltransferase (lauroyl-CoA) (EC 2.3.1.16), encoded by C5DSG5_ZYGRC.
- lauroyl-CoA + oxygen → hydrogen peroxide + trans-dodec-2-enoyl-CoA in the peroxisome. acyl-CoA oxidase (dodecanoyl-CoA) (EC 1.3.3.6), encoded by C5E4S2_ZYGRC.
- H2O + lauroyl-CoA → CoA + H+ + laurate in the peroxisome. peroxisomal acyl-CoA thioesterase (EC 3.1.2.2), encoded by C5E0C2_ZYGRC or ZYRO0F13552g.
- 3-oxodecanoyl-CoA + CoA → acetyl-CoA + octanoyl-CoA in the peroxisome. acetyl-CoA C-acyltransferase (octanoyl-CoA) (EC 2.3.1.16), encoded by C5DSG5_ZYGRC.
- H2O + octanoyl-CoA → CoA + H+ + octanoate in the peroxisome. peroxisomal acyl-CoA thioesterase (EC 3.1.2.2), encoded by C5E0C2_ZYGRC or ZYRO0F13552g.
- octanoyl-CoA + oxygen → hydrogen peroxide + trans-oct-2-enoyl-CoA in the peroxisome. acyl-CoA oxidase (octanoyl-CoA) (EC 1.3.3.6), encoded by C5E4S2_ZYGRC.
- 3-oxolauroyl-CoA + CoA → acetyl-CoA + decanoyl-CoA in the peroxisome. acetyl-CoA C-acyltransferase (decanoyl-CoA) (EC 2.3.1.16), encoded by C5DSG5_ZYGRC.
- decanoyl-CoA + oxygen → hydrogen peroxide + trans-dec-2-enoyl-CoA in the peroxisome. acyl-CoA oxidase (decanoyl-CoA) (EC 1.3.3.6), encoded by C5E4S2_ZYGRC.
- decanoyl-CoA + H2O → CoA + decanoate + H+ in the peroxisome. peroxisomal acyl-CoA thioesterase (EC 3.1.2.2), encoded by C5E0C2_ZYGRC or ZYRO0F13552g.
- hexacosanoyl-CoA + oxygen → hydrogen peroxide + trans-hexacos-2-enoyl-CoA in the peroxisome. acyl-CoA oxidase (hexacosanoyl-CoA) (EC 1.3.3.6), encoded by C5E4S2_ZYGRC.
- H+ + NADPH + acetoacetyl-ACP → NADP(+) + 3-hydroxybutanoyl-ACP in the mitochondrion. 3-oxoacyl-ACP reductase (3-hydroxybutanoyl-ACP) (EC 1.1.1.100), encoded by C5E4J9_ZYGRC.
- H+ + NADPH + 3-oxo-hexanoyl-ACP → NADP(+) + 3-hydroxyhexanoyl-ACP in the mitochondrion. 3-oxoacyl-ACP reductase (3-hydroxyhexanoyl-ACP) (EC 1.1.1.100), encoded by C5E4J9_ZYGRC.
- H+ + NADPH + 3-oxo-octanoyl-ACP → NADP(+) + 3-hydroxyoctanoyl-ACP in the mitochondrion. 3-oxoacyl-ACP reductase (3-hydroxyoctanoyl-ACP) (EC 1.1.1.100), encoded by C5E4J9_ZYGRC.
- H2O + palmitoleoyl-CoA(4-) → CoA + H+ + palmitoleate in the peroxisome. peroxisomal acyl-CoA thioesterase (16:1) (EC 3.1.2.2), encoded by C5E0C2_ZYGRC or ZYRO0F13552g.
- H2O + oleoyl-CoA → CoA + H+ + oleate in the peroxisome. peroxisomal acyl-CoA thioesterase (18:1) (EC 3.1.2.2), encoded by C5E0C2_ZYGRC or ZYRO0F13552g.
- oxygen + palmitoleoyl-CoA(4-) → hydrogen peroxide + trans-2,cis-9-hexadecadienoyl-CoA in the peroxisome. acyl-CoA oxidase (palmitoleoyl-CoA) (EC 1.3.3.6), encoded by C5E4S2_ZYGRC.
- oleoyl-CoA + oxygen → hydrogen peroxide + trans-2,cis-9-octadecadienoyl-CoA in the peroxisome. acyl-CoA oxidase (oleoyl-CoA) (EC 1.3.3.6), encoded by C5E4S2_ZYGRC.
- CoA + acetoacetyl-CoA → 2 acetyl-CoA in the peroxisome. acetyl-CoA C-acyltransferase (acetyl-CoA) (EC 2.3.1.16), encoded by C5DSG5_ZYGRC.
- CoA + 3-oxohexanoyl-CoA → acetyl-CoA + butanoyl-CoA in the peroxisome. acetyl-CoA C-acyltransferase (butanoyl-CoA) (EC 2.3.1.16), encoded by C5DSG5_ZYGRC.
- H2O + butanoyl-CoA → CoA + H+ + butyrate in the peroxisome. peroxisomal acyl-CoA thioesterase (4:0) (EC 3.1.2.2), encoded by C5E0C2_ZYGRC or ZYRO0F13552g.
- oxygen + butanoyl-CoA → hydrogen peroxide + but-2-enoyl-CoA in the peroxisome. acyl-CoA oxidase (butanoyl-CoA) (EC 1.3.3.6), encoded by C5E4S2_ZYGRC.
- CoA + 3-oxooctanoyl-CoA → acetyl-CoA + hexanoyl-CoA in the peroxisome. acetyl-CoA C-acyltransferase (hexanoyl-CoA) (EC 2.3.1.16), encoded by C5DSG5_ZYGRC.
- H2O + hexanoyl-CoA → CoA + H+ + hexanoate in the peroxisome. peroxisomal acyl-CoA thioesterase (6:0) (EC 3.1.2.2), encoded by C5E0C2_ZYGRC or ZYRO0F13552g.
- oxygen + hexanoyl-CoA → hydrogen peroxide + trans-hex-2-enoyl-CoA in the peroxisome. acyl-CoA oxidase (hexanoyl-CoA) (EC 1.3.3.6), encoded by C5E4S2_ZYGRC.
- CoA + 3-oxoicosanoyl-CoA → acetyl-CoA + stearoyl-CoA in the peroxisome. acetyl-CoA C-acyltransferase (stearoyl-CoA) (EC 2.3.1.16), encoded by C5DSG5_ZYGRC.
- oxygen + stearoyl-CoA → hydrogen peroxide + trans-octadec-2-enoyl-CoA in the peroxisome. acyl-CoA oxidase (octadecanoyl-CoA) (EC 1.3.3.6), encoded by C5E4S2_ZYGRC.
- H2O + stearoyl-CoA → CoA + H+ + stearate in the peroxisome. peroxisomal acyl-CoA thioesterase (EC 3.1.2.2), encoded by C5E0C2_ZYGRC or ZYRO0F13552g.
- CoA + 3-oxodocosanoyl-CoA → acetyl-CoA + icosanoyl-CoA in the peroxisome. acetyl-CoA C-acyltransferase (icosanoyl-CoA) (EC 2.3.1.16), encoded by C5DSG5_ZYGRC.
- oxygen + icosanoyl-CoA → hydrogen peroxide + trans-icos-2-enoyl-CoA in the peroxisome. acyl-CoA oxidase (icosanoyl-CoA) (EC 1.3.3.6), encoded by C5E4S2_ZYGRC.
- CoA + 3-oxotetracosanoyl-CoA → acetyl-CoA + docosanoyl-CoA in the peroxisome. acetyl-CoA C-acyltransferase (docosanoyl-CoA) (EC 2.3.1.16), encoded by C5DSG5_ZYGRC.
- oxygen + docosanoyl-CoA → hydrogen peroxide + trans-docos-2-enoyl-CoA in the peroxisome. acyl-CoA oxidase (docosanoyl-CoA) (EC 1.3.3.6), encoded by C5E4S2_ZYGRC.
- CoA + 3-oxo-cis-hexadec-9-enoyl-CoA → acetyl-CoA + cis-tetradec-7-enoyl-CoA in the peroxisome. acetyl-CoA C-acyltransferase (cis-tetradec-7-enoyl-CoA) (EC 2.3.1.16), encoded by C5DSG5_ZYGRC.
- oxygen + cis-tetradec-7-enoyl-CoA → hydrogen peroxide + trans-2,cis-7-tetradecadienoyl-CoA in the peroxisome. acyl-CoA oxidase (cis-tetradec-7-enoyl-CoA) (EC 1.3.3.6), encoded by C5E4S2_ZYGRC.
- CoA + 3-oxo-cis-tetradec-7-enoyl-CoA → acetyl-CoA + cis-dodec-5-enoyl-CoA in the peroxisome. acetyl-CoA C-acyltransferase (cis-dodec-5-enoyl-CoA) (EC 2.3.1.16), encoded by C5DSG5_ZYGRC.
- oxygen + cis-dodec-5-enoyl-CoA → hydrogen peroxide + trans-2,cis-5-dodecadienoyl-CoA in the peroxisome. acyl-CoA oxidase (cis-dodec-5-enoyl-CoA) (EC 1.3.3.6), encoded by C5E4S2_ZYGRC.
- CoA + 3-oxo-cis-dodec-5-enoyl-CoA → acetyl-CoA + cis-dec-3-enoyl-CoA in the peroxisome. acetyl-CoA C-acyltransferase (cis-dec-3-enoyl-CoA) (EC 2.3.1.16), encoded by C5DSG5_ZYGRC.
- CoA + 3-oxo-cis-octadec-9-enoyl-CoA → acetyl-CoA + cis-hexadec-7-enoyl-CoA in the peroxisome. acetyl-CoA C-acyltransferase (cis-hexadec-7-enoyl-CoA) (EC 2.3.1.16), encoded by C5DSG5_ZYGRC.
- oxygen + cis-hexadec-7-enoyl-CoA → hydrogen peroxide + trans-2,cis-7-hexadecadienoyl-CoA in the peroxisome. acyl-CoA oxidase (cis-hexadec-7-enoyl-CoA) (EC 1.3.3.6), encoded by C5E4S2_ZYGRC.
- CoA + 3-oxo-cis-hexadec-7-enoyl-CoA → acetyl-CoA + cis-tetradec-5-enoyl-CoA in the peroxisome. acetyl-CoA C-acyltransferase (cis-tetradec-5-enoyl-CoA) (EC 2.3.1.16), encoded by C5DSG5_ZYGRC.
- oxygen + cis-tetradec-5-enoyl-CoA → hydrogen peroxide + trans-2,cis-5-tetradecadienoyl-CoA in the peroxisome. acyl-CoA oxidase (cis-tetradec-5-enoyl-CoA) (EC 1.3.3.6), encoded by C5E4S2_ZYGRC.
- CoA + 3-oxo-cis-tetradec-5-enoyl-CoA → acetyl-CoA + cis-dodec-3-enoyl-CoA in the peroxisome. acetyl-CoA C-acyltransferase (cis-dodec-3-enoyl-CoA) (EC 2.3.1.16), encoded by C5DSG5_ZYGRC.
- H+ + NADPH + trans-tetradec-2-enoyl-CoA → myristoyl-CoA + NADP(+) in the endoplasmic reticulum membrane. trans-2-enoyl-CoA reductase (n-C14:0CoA) (EC 1.3.1.93), encoded by C5DPP5_ZYGRC.
- H+ + NADPH + trans-hexadec-2-enoyl-CoA → palmitoyl-CoA + NADP(+) in the endoplasmic reticulum membrane. trans-2-enoyl-CoA reductase (n-C16:0CoA) (EC 1.3.1.93), encoded by C5DPP5_ZYGRC.
- H+ [endoplasmic reticulum membrane] + palmitoyl-CoA [endoplasmic reticulum membrane] + oxygen [endoplasmic reticulum membrane] + NADH [endoplasmic reticulum membrane] + 0.00055556 prot_C5DT32 [cytoplasm] → 2 H2O [endoplasmic reticulum membrane] + palmitoleoyl-CoA(4-) [endoplasmic reticulum membrane] + NAD [endoplasmic reticulum membrane]. palmitoyl-CoA desaturase (n-C16:0CoA -> n-C16:1CoA), ER membrane (No1), encoded by C5DT32_ZYGRC.
- H+ + NADPH + trans-octadec-2-enoyl-CoA → stearoyl-CoA + NADP(+) in the endoplasmic reticulum membrane. trans-2-enoyl-CoA reductase (n-C18:0CoA) (EC 1.3.1.93), encoded by C5DPP5_ZYGRC.
- malonyl-CoA [endoplasmic reticulum membrane] + H+ [endoplasmic reticulum membrane] + stearoyl-CoA [endoplasmic reticulum membrane] + 3.8052e-05 prot_C5DRC9 [cytoplasm] → CO2 [endoplasmic reticulum membrane] + CoA [endoplasmic reticulum membrane] + 3-oxoicosanoyl-CoA [endoplasmic reticulum membrane]. elongase II or III (3-oxoicosanoyl-CoA) (No1), encoded by C5DRC9_ZYGRC.
- H+ [endoplasmic reticulum membrane] + stearoyl-CoA [endoplasmic reticulum membrane] + oxygen [endoplasmic reticulum membrane] + NADH [endoplasmic reticulum membrane] + 0.00079365 prot_C5DT32 [cytoplasm] → 2 H2O [endoplasmic reticulum membrane] + NAD [endoplasmic reticulum membrane] + oleoyl-CoA [endoplasmic reticulum membrane]. stearoyl-CoA desaturase (n-C18:0CoA -> n-C18:1CoA), ER membrane (No1), encoded by C5DT32_ZYGRC.
- H+ + NADPH + trans-icos-2-enoyl-CoA → icosanoyl-CoA + NADP(+) in the endoplasmic reticulum membrane. trans-2-enoyl-CoA reductase (n-C20:0CoA) (EC 1.3.1.93), encoded by C5DPP5_ZYGRC.
- malonyl-CoA [endoplasmic reticulum membrane] + H+ [endoplasmic reticulum membrane] + icosanoyl-CoA [endoplasmic reticulum membrane] + 3.8052e-05 prot_C5DRC9 [cytoplasm] → CO2 [endoplasmic reticulum membrane] + CoA [endoplasmic reticulum membrane] + 3-oxodocosanoyl-CoA [endoplasmic reticulum membrane]. elongase II or III (3-oxodocosanoyl-CoA) (No1), encoded by C5DRC9_ZYGRC.
- H+ + NADPH + trans-docos-2-enoyl-CoA → docosanoyl-CoA + NADP(+) in the endoplasmic reticulum membrane. trans-2-enoyl-CoA reductase (n-C22:0CoA) (EC 1.3.1.93), encoded by C5DPP5_ZYGRC.
- malonyl-CoA [endoplasmic reticulum membrane] + H+ [endoplasmic reticulum membrane] + docosanoyl-CoA [endoplasmic reticulum membrane] + 3.8052e-05 prot_C5DRC9 [cytoplasm] → CO2 [endoplasmic reticulum membrane] + CoA [endoplasmic reticulum membrane] + 3-oxotetracosanoyl-CoA [endoplasmic reticulum membrane]. elongase II or III (3-oxotetracosanoyl-CoA) (No1), encoded by C5DRC9_ZYGRC.
- H+ + NADPH + trans-tetracos-2-enoyl-CoA → tetracosanoyl-CoA + NADP(+) in the endoplasmic reticulum membrane. trans-2-enoyl-CoA reductase (n-C24:0CoA) (EC 1.3.1.93), encoded by C5DPP5_ZYGRC.
- malonyl-CoA [endoplasmic reticulum membrane] + H+ [endoplasmic reticulum membrane] + tetracosanoyl-CoA [endoplasmic reticulum membrane] + 3.8052e-05 prot_C5DRC9 [cytoplasm] → CO2 [endoplasmic reticulum membrane] + CoA [endoplasmic reticulum membrane] + 3-oxohexacosanoyl-CoA [endoplasmic reticulum membrane]. elongase III (3-oxohexacosanoyl-CoA) (No1), encoded by C5DRC9_ZYGRC.
- H+ + NADPH + trans-hexacos-2-enoyl-CoA → NADP(+) + hexacosanoyl-CoA in the endoplasmic reticulum membrane. trans-2-enoyl-CoA reductase (n-C26:0CoA) (EC 1.3.1.93), encoded by C5DPP5_ZYGRC.
- (S)-3-hydroxytetradecanoyl-CoA [endoplasmic reticulum membrane] + 1.382e-10 prot_C5E0T0 [cytoplasm] → H2O [endoplasmic reticulum membrane] + trans-tetradec-2-enoyl-CoA [endoplasmic reticulum membrane]. B-hydroxyacyl-CoA dehydratase (trans-tetradec-2-enoyl-CoA) (No1), encoded by C5E0T0_ZYGRC.
- H2O [endoplasmic reticulum membrane] + trans-tetradec-2-enoyl-CoA [endoplasmic reticulum membrane] + 1.382e-10 prot_C5E0T0 [cytoplasm] → (S)-3-hydroxytetradecanoyl-CoA [endoplasmic reticulum membrane]. B-hydroxyacyl-CoA dehydratase (trans-tetradec-2-enoyl-CoA) (reversible) (No1), encoded by C5E0T0_ZYGRC.
- (S)-3-hydroxypalmitoyl-CoA [endoplasmic reticulum membrane] + 1.382e-10 prot_C5E0T0 [cytoplasm] → H2O [endoplasmic reticulum membrane] + trans-hexadec-2-enoyl-CoA [endoplasmic reticulum membrane]. B-hydroxyacyl-CoA dehydratase (trans-hexadec-2-enoyl-CoA) (No1), encoded by C5E0T0_ZYGRC.
- H2O [endoplasmic reticulum membrane] + trans-hexadec-2-enoyl-CoA [endoplasmic reticulum membrane] + 1.382e-10 prot_C5E0T0 [cytoplasm] → (S)-3-hydroxypalmitoyl-CoA [endoplasmic reticulum membrane]. B-hydroxyacyl-CoA dehydratase (trans-hexadec-2-enoyl-CoA) (reversible) (No1), encoded by C5E0T0_ZYGRC.
- 3-hydroxyoctadecanoyl-CoA [endoplasmic reticulum membrane] + 1.382e-10 prot_C5E0T0 [cytoplasm] → H2O [endoplasmic reticulum membrane] + trans-octadec-2-enoyl-CoA [endoplasmic reticulum membrane]. B-hydroxyacyl-CoA dehydratase (trans-octadec-2-enoyl-CoA) (No1), encoded by C5E0T0_ZYGRC.
- H2O [endoplasmic reticulum membrane] + trans-octadec-2-enoyl-CoA [endoplasmic reticulum membrane] + 1.382e-10 prot_C5E0T0 [cytoplasm] → 3-hydroxyoctadecanoyl-CoA [endoplasmic reticulum membrane]. B-hydroxyacyl-CoA dehydratase (trans-octadec-2-enoyl-CoA) (reversible) (No1), encoded by C5E0T0_ZYGRC.
- 3-hydroxyicosanoyl-CoA [endoplasmic reticulum membrane] + 1.382e-10 prot_C5E0T0 [cytoplasm] → H2O [endoplasmic reticulum membrane] + trans-icos-2-enoyl-CoA [endoplasmic reticulum membrane]. B-hydroxyacyl-CoA dehydratase (trans-icos-2-enoyl-CoA) (No1), encoded by C5E0T0_ZYGRC.
- H2O [endoplasmic reticulum membrane] + trans-icos-2-enoyl-CoA [endoplasmic reticulum membrane] + 1.382e-10 prot_C5E0T0 [cytoplasm] → 3-hydroxyicosanoyl-CoA [endoplasmic reticulum membrane]. B-hydroxyacyl-CoA dehydratase (trans-icos-2-enoyl-CoA) (reversible) (No1), encoded by C5E0T0_ZYGRC.
- 3-hydroxydocosanoyl-CoA [endoplasmic reticulum membrane] + 1.382e-10 prot_C5E0T0 [cytoplasm] → H2O [endoplasmic reticulum membrane] + trans-docos-2-enoyl-CoA [endoplasmic reticulum membrane]. B-hydroxyacyl-CoA dehydratase (trans-docos-2-enoyl-CoA) (No1), encoded by C5E0T0_ZYGRC.
- H2O [endoplasmic reticulum membrane] + trans-docos-2-enoyl-CoA [endoplasmic reticulum membrane] + 1.382e-10 prot_C5E0T0 [cytoplasm] → 3-hydroxydocosanoyl-CoA [endoplasmic reticulum membrane]. B-hydroxyacyl-CoA dehydratase (trans-docos-2-enoyl-CoA) (reversible) (No1), encoded by C5E0T0_ZYGRC.
- 3-hydroxytetracosanoyl-CoA [endoplasmic reticulum membrane] + 1.382e-10 prot_C5E0T0 [cytoplasm] → H2O [endoplasmic reticulum membrane] + trans-tetracos-2-enoyl-CoA [endoplasmic reticulum membrane]. B-hydroxyacyl-CoA dehydratase (trans-tetracos-2-enoyl-CoA) (No1), encoded by C5E0T0_ZYGRC.
- H2O [endoplasmic reticulum membrane] + trans-tetracos-2-enoyl-CoA [endoplasmic reticulum membrane] + 1.382e-10 prot_C5E0T0 [cytoplasm] → 3-hydroxytetracosanoyl-CoA [endoplasmic reticulum membrane]. B-hydroxyacyl-CoA dehydratase (trans-tetracos-2-enoyl-CoA) (reversible) (No1), encoded by C5E0T0_ZYGRC.
- (S)-3-hydroxyhexacosanoyl-CoA [endoplasmic reticulum membrane] + 1.382e-10 prot_C5E0T0 [cytoplasm] → H2O [endoplasmic reticulum membrane] + trans-hexacos-2-enoyl-CoA [endoplasmic reticulum membrane]. B-hydroxyacyl-CoA dehydratase (trans-hexacos-2-enoyl-CoA) (No1), encoded by C5E0T0_ZYGRC.
- H2O [endoplasmic reticulum membrane] + trans-hexacos-2-enoyl-CoA [endoplasmic reticulum membrane] + 1.382e-10 prot_C5E0T0 [cytoplasm] → (S)-3-hydroxyhexacosanoyl-CoA [endoplasmic reticulum membrane]. B-hydroxyacyl-CoA dehydratase (trans-hexacos-2-enoyl-CoA) (reversible) (No1), encoded by C5E0T0_ZYGRC.

Genes: C5DSG5_ZYGRC, C5E4S2_ZYGRC, C5E0C2_ZYGRC, ZYRO0F13552g, C5E4J9_ZYGRC, C5DPP5_ZYGRC, C5DRC9_ZYGRC, C5E0T0_ZYGRC, C5DT32_ZYGRC